Organism: Telmatocola sphagniphila SP2T, genome GCF_018398935.1 (Planctomycetota); 5 of 5 orthologous groups of one pathway present.

- GcvP1, Glycine cleavage system protein P (pyridoxal-binding), N-terminal domain (COG0403; EC 1.4.4.2): KIH39_RS14865 (WP_246539309.1, 458 aa)
- GcvP2, Glycine cleavage system protein P (pyridoxal-binding), C-terminal domain (COG1003; EC 1.4.4.2): KIH39_RS14875 (WP_213494021.1, 487 aa)
- GcvT, Glycine cleavage system protein T (aminomethyltransferase) (COG0404; EC 2.1.2.10): KIH39_RS14855 (WP_213494018.1, 355 aa)
- GcvH, Glycine cleavage system protein H (lipoate-binding) (COG0509): KIH39_RS14615 (WP_213493976.1, 151 aa), KIH39_RS14860 (WP_213494019.1, 128 aa)
- Lpd, Dihydrolipoyl dehydrogenase (COG1249; EC 1.8.1.4): KIH39_RS12255 (WP_213499820.1, 475 aa), KIH39_RS23045 (WP_213495823.1, 485 aa), KIH39_RS24645 (WP_213496515.1, 467 aa)

Pathway or system: Glycine cleavage.
